Non-phosphorylated Entner-Doudoroff pathway in Paracidovorax avenae ATCC 19860

Genome GCF_000176855.2 (Betaproteobacteria); 10 of 11 orthologous groups present.

- Gdh, Glucose 1-dehydrogenase (COG1063; EC 1.1.1.47): ACAV_RS08170 (WP_013594095.1, 336 aa), ACAV_RS17060 (WP_013595834.1, 355 aa), ACAV_RS19415 (WP_013596281.1, 382 aa)
  (1) D-glucose + NADP(+) = D-glucono-1,5-lactone + NADPH + H(+). (2) D-glucose + NAD(+) = D-glucono-1,5-lactone + NADH + H(+)
- Gld, Glucose 1-dehydrogenase (COG2303; EC 1.1.5.9): ACAV_RS01775 (WP_013592873.1, 564 aa), ACAV_RS07980 (WP_013594061.1, 519 aa), ACAV_RS08600 (WP_013594177.1, 552 aa)
  a quinone + D-glucose = D-glucono-1,5-lactone + a quinol
- Gnl, Gluconolactonase (COG3386; EC 3.1.1.17): ACAV_RS00725 (WP_041828468.1, 550 aa), ACAV_RS01415 (WP_013592798.1, 327 aa), ACAV_RS03430 (WP_013593183.1, 2527 aa), ACAV_RS07960 (WP_013594057.1, 329 aa), ACAV_RS10630 (WP_013594577.1, 309 aa), ACAV_RS12900 (WP_013595019.1, 356 aa), ACAV_RS12925 (WP_013595024.1, 312 aa), ACAV_RS14285 (WP_041828781.1, 315 aa), ACAV_RS22005 (WP_013596785.1, 510 aa), ACAV_RS23145 (WP_110089979.1, 315 aa)
  D-glucono-1,5-lactone + H2O = D-gluconate + H(+)
- GntK, Gluconate kinase (COG3265; EC 2.7.1.12): ACAV_RS12180 (WP_013594878.1, 209 aa)
  D-gluconate + ATP = 6-phospho-D-gluconate + ADP + H(+)
- GntF, Gluconate kinase (COG1070; EC 2.7.1.12): ACAV_RS04450 (WP_013593379.1, 487 aa), ACAV_RS05160 (WP_013593518.1, 547 aa)
  D-gluconate + ATP = 6-phospho-D-gluconate + ADP + H(+)
- Gad, Gluconate dehydratase (COG4948; EC 4.2.1.39): ACAV_RS01200 (WP_013592758.1, 403 aa), ACAV_RS07020 (WP_013593882.1, 389 aa), ACAV_RS14360 (WP_013595293.1, 382 aa), ACAV_RS17525 (WP_013595923.1, 451 aa), ACAV_RS23070 (WP_013596988.1, 390 aa)
  D-gluconate = 2-dehydro-3-deoxy-D-gluconate + H2O
- CutA, Glyceraldehyde dehydrogenase large chain (COG1529; EC 1.2.99.8): ACAV_RS07515 (WP_013593967.1, 750 aa), ACAV_RS18975 (WP_013596198.1, 760 aa), ACAV_RS19395 (WP_013596277.1, 795 aa)
  D-glyceraldehyde + A + H2O = (R)-glycerate + AH2 + H(+)
- CutB, Glyceraldehyde dehydrogenase medium chain (COG1319; EC 1.2.99.8): ACAV_RS07520 (WP_013593968.1, 316 aa), ACAV_RS19400 (WP_013596278.1, 360 aa)
  D-glyceraldehyde + A + H2O = (R)-glycerate + AH2 + H(+)
- CutC, Glyceraldehyde dehydrogenase small chain (COG2080; EC 1.2.99.8): ACAV_RS07525 (WP_013593969.1, 209 aa), ACAV_RS18945 (WP_013596192.1, 180 aa), ACAV_RS19405 (WP_013596279.1, 219 aa)
  D-glyceraldehyde + A + H2O = (R)-glycerate + AH2 + H(+)
- GckA, Glycerate 2-kinase (COG2379; EC 2.7.1.165): ACAV_RS05420 (WP_013593571.1, 447 aa)
  (R)-glycerate + ATP = (2R)-2-phosphoglycerate + ADP + H(+)
Not found in this genome: GarK (COG1929)
